UDP-alpha-D-xylose biosynthesis in Paludibacter jiangxiensis

Class: Nucleotide-sugar biosynthesis. Proteins placed by automatic annotation (unreviewed entries).

Other members. Genes: PJIAN_3578 (A0A171A407)
